A KEGG organism pathway
Organism: Coxiella burnetii RSA 331 (Prokaryotes > Bacteria > other Gammaproteobacteria > Coxiella)
The steps and any description are KEGG's general ones. This genome's genes are matched to them by orthology.

[Reaction sequence 1]
1) Pyruvate + Thiamin diphosphate => 2-(alpha-Hydroxyethyl)thiamine diphosphate. Pyruvate + Thiamin diphosphate <=> 2-(alpha-Hydroxyethyl)thiamine diphosphate + CO2 (R00014, EC 1.2.4.1). Catalysed by pyruvate dehydrogenase E1 component subunit beta: pdhAB (COXBURSA331_A0804); pyruvate dehydrogenase E1 component: aceE (COXBURSA331_A0569).
2) 2-(alpha-Hydroxyethyl)thiamine diphosphate + Enzyme N6-(lipoyl)lysine <=> [Dihydrolipoyllysine-residue acetyltransferase] S-acetyldihydrolipoyllysine + Thiamin diphosphate (R03270, EC 1.2.4.1). Catalysed by pyruvate dehydrogenase E1 component subunit beta: pdhAB; pyruvate dehydrogenase E1 component: aceE.
3) [Dihydrolipoyllysine-residue acetyltransferase] S-acetyldihydrolipoyllysine => Acetyl-CoA + Enzyme N6-(dihydrolipoyl)lysine. Acetyl-CoA + Enzyme N6-(dihydrolipoyl)lysine <=> CoA + [Dihydrolipoyllysine-residue acetyltransferase] S-acetyldihydrolipoyllysine (R02569, EC 2.3.1.12). Catalysed by pyruvate dehydrogenase E2 component (dihydrolipoyllysine-residue acetyltransferase): aceF (COXBURSA331_A0570).
* Alternative to steps 1-3: Pyruvate => Acetyl-CoA. Pyruvate + CoA + NAD+ <=> Acetyl-CoA + CO2 + NADH + H+ (R00209, EC 1.2.1.104). Catalysed by pyruvate dehydrogenase E1 component subunit beta: pdhAB; pyruvate dehydrogenase E1 component: aceE; dihydrolipoyl dehydrogenase: lpdA (COXBURSA331_A0571); pyruvate dehydrogenase E2 component (dihydrolipoyllysine-residue acetyltransferase): aceF.
4) Enzyme N6-(dihydrolipoyl)lysine <=> Enzyme N6-(lipoyl)lysine. Enzyme N6-(dihydrolipoyl)lysine + NAD+ <=> Enzyme N6-(lipoyl)lysine + NADH + H+ (R07618, EC 1.8.1.4). Catalysed by dihydrolipoyl dehydrogenase: lpdA.

[Reaction sequence 2]
1) Octanoyl-[acp] => [Lipoyl-carrier protein E2]-N6-octanoyl-L-lysine. Octanoyl-[acp] + Lipoyl-carrier protein E2 <=> [Lipoyl-carrier protein E2]-N6-octanoyl-L-lysine + Acyl-carrier protein (R12427, EC 2.3.1.181). Catalysed by lipoyl(octanoyl) transferase: lipB (COXBURSA331_A1413).
2) [Lipoyl-carrier protein E2]-N6-octanoyl-L-lysine => Enzyme N6-(dihydrolipoyl)lysine. [Lipoyl-carrier protein E2]-N6-octanoyl-L-lysine + [Fe-S] cluster scaffold protein carrying a [4Fe-4S]2+ cluster + 2 S-Adenosyl-L-methionine + 2 Reduced [2Fe-2S] ferredoxin + 8 H+ <=> Enzyme N6-(dihydrolipoyl)lysine + [Fe-S] cluster scaffold protein + 2 Hydrogen sulfide + 4 Fe2+ + 2 L-Methionine + 2 5'-Deoxyadenosine + 2 Oxidized [2Fe-2S] ferredoxin (R12423, EC 2.8.1.8). Catalysed by lipoyl synthase: lipA (COXBURSA331_A1414).
3) From the substrate of step 1: Octanoyl-[acp] => [Glycine cleavage system H]-N6-octanoyl-L-lysine. Octanoyl-[acp] + Glycine cleavage system H <=> [Glycine cleavage system H]-N6-octanoyl-L-lysine + Acyl-carrier protein (R12428, EC 2.3.1.181). Catalysed by lipoyl(octanoyl) transferase: lipB.
4) [Glycine cleavage system H]-N6-octanoyl-L-lysine => Dihydrolipoylprotein. [Glycine cleavage system H]-N6-octanoyl-L-lysine + [Fe-S] cluster scaffold protein carrying a [4Fe-4S]2+ cluster + 2 S-Adenosyl-L-methionine + 2 Reduced [2Fe-2S] ferredoxin + 8 H+ <=> Dihydrolipoylprotein + [Fe-S] cluster scaffold protein + 2 Hydrogen sulfide + 4 Fe2+ + 2 L-Methionine + 2 5'-Deoxyadenosine + 2 Oxidized [2Fe-2S] ferredoxin (R12424, EC 2.8.1.8). Catalysed by lipoyl synthase: lipA.

[Reaction sequence 3]
1) Glycine + Lipoylprotein <=> [Protein]-S8-aminomethyldihydrolipoyllysine + CO2 (R03425, EC 1.4.4.2). Catalysed by glycine cleavage system P protein (glycine dehydrogenase) subunit 1: gcvPA (COXBURSA331_A1902); glycine cleavage system P protein (glycine dehydrogenase) subunit 2: gcvPB (COXBURSA331_A1900).
2) [Protein]-S8-aminomethyldihydrolipoyllysine + Tetrahydrofolate <=> Dihydrolipoylprotein + 5,10-Methylenetetrahydrofolate + Ammonia (R04125, EC 2.1.2.10). Catalysed by glycine cleavage system T protein (aminomethyltransferase): gcvT (COXBURSA331_A1904).
3) Dihydrolipoylprotein <=> Lipoylprotein. Dihydrolipoylprotein + NAD+ <=> Lipoylprotein + NADH + H+ (R03815, EC 1.8.1.4). Catalysed by dihydrolipoyl dehydrogenase: lpdA.
4) From the substrate of step 2: Glycine + Tetrahydrofolate => Ammonia + 5,10-Methylenetetrahydrofolate. Glycine + Tetrahydrofolate + NAD+ <=> 5,10-Methylenetetrahydrofolate + Ammonia + CO2 + NADH + H+ (R01221, EC 1.4.1.27). Catalysed by glycine cleavage system P protein (glycine dehydrogenase) subunit 1: gcvPA; glycine cleavage system P protein (glycine dehydrogenase) subunit 2: gcvPB; dihydrolipoyl dehydrogenase: lpdA; glycine cleavage system T protein (aminomethyltransferase): gcvT; glycine cleavage system H protein: gcvH (COXBURSA331_A1903).

[Further reactions]
* Links Enzyme N6-(dihydrolipoyl)lysine + 2-Methylpropanoyl-CoA and [Dihydrolipoyllysine-residue (2-methylpropanoyl)transferase] S-(2-methylpropanoyl)dihydrolipoyllysine. 2-Methylpropanoyl-CoA + Enzyme N6-(dihydrolipoyl)lysine <=> CoA + [Dihydrolipoyllysine-residue (2-methylpropanoyl)transferase] S-(2-methylpropanoyl)dihydrolipoyllysine (R02662, EC 2.3.1.168). Catalysed by 2-oxoisovalerate dehydrogenase E2 component (dihydrolipoyl transacylase): pdhC (COXBURSA331_A0752).
* Links Enzyme N6-(dihydrolipoyl)lysine + (S)-2-Methylbutanoyl-CoA and [Dihydrolipoyllysine-residue (2-methylpropanoyl)transferase] S-(2-methylbutanoyl)dihydrolipoyllysine. (S)-2-Methylbutanoyl-CoA + Enzyme N6-(dihydrolipoyl)lysine <=> CoA + [Dihydrolipoyllysine-residue (2-methylpropanoyl)transferase] S-(2-methylbutanoyl)dihydrolipoyllysine (R03174, EC 2.3.1.168). Catalysed by 2-oxoisovalerate dehydrogenase E2 component (dihydrolipoyl transacylase): pdhC.
* Links Enzyme N6-(dihydrolipoyl)lysine + 3-Methylbutanoyl-CoA and [Dihydrolipoyllysine-residue (2-methylpropanoyl)transferase] S-(3-methylbutanoyl)dihydrolipoyllysine. 3-Methylbutanoyl-CoA + Enzyme N6-(dihydrolipoyl)lysine <=> CoA + [Dihydrolipoyllysine-residue (2-methylpropanoyl)transferase] S-(3-methylbutanoyl)dihydrolipoyllysine (R04097, EC 2.3.1.168). Catalysed by 2-oxoisovalerate dehydrogenase E2 component (dihydrolipoyl transacylase): pdhC.
* 2-Oxoglutarate + Thiamin diphosphate => 3-Carboxy-1-hydroxypropyl-ThPP. 2-Oxoglutarate + Thiamin diphosphate <=> 3-Carboxy-1-hydroxypropyl-ThPP + CO2 (R00621, EC 1.2.4.2). Catalysed by 2-oxoglutarate dehydrogenase E1 component: sucA (COXBURSA331_A1559).
* 3-Carboxy-1-hydroxypropyl-ThPP + Enzyme N6-(lipoyl)lysine <=> [Dihydrolipoyllysine-residue succinyltransferase] S-succinyldihydrolipoyllysine + Thiamin diphosphate (R03316, EC 1.2.4.2). Catalysed by 2-oxoglutarate dehydrogenase E1 component: sucA.
* Links Thiamin diphosphate + 3-Methyl-2-oxobutanoic acid and 2-Methyl-1-hydroxypropyl-ThPP. 3-Methyl-2-oxobutanoic acid + Thiamin diphosphate <=> 2-Methyl-1-hydroxypropyl-ThPP + CO2 (R07599, EC 1.2.4.4). Catalysed by 2-oxoisovalerate dehydrogenase E1 component subunit alpha: pdhA (COXBURSA331_A0754); 2-oxoisovalerate dehydrogenase E1 component subunit beta: pdhB (COXBURSA331_A0753).
* Links 2-Methyl-1-hydroxypropyl-ThPP + Enzyme N6-(lipoyl)lysine and Thiamin diphosphate + [Dihydrolipoyllysine-residue (2-methylpropanoyl)transferase] S-(2-methylpropanoyl)dihydrolipoyllysine. 2-Methyl-1-hydroxypropyl-ThPP + Enzyme N6-(lipoyl)lysine <=> [Dihydrolipoyllysine-residue (2-methylpropanoyl)transferase] S-(2-methylpropanoyl)dihydrolipoyllysine + Thiamin diphosphate (R07600, EC 1.2.4.4). Catalysed by 2-oxoisovalerate dehydrogenase E1 component subunit alpha: pdhA; 2-oxoisovalerate dehydrogenase E1 component subunit beta: pdhB.
* Links Thiamin diphosphate + 4-Methyl-2-oxopentanoate and 3-Methyl-1-hydroxybutyl-ThPP. 4-Methyl-2-oxopentanoate + Thiamin diphosphate <=> 3-Methyl-1-hydroxybutyl-ThPP + CO2 (R07601, EC 1.2.4.4). Catalysed by 2-oxoisovalerate dehydrogenase E1 component subunit alpha: pdhA; 2-oxoisovalerate dehydrogenase E1 component subunit beta: pdhB.
* Links 3-Methyl-1-hydroxybutyl-ThPP + Enzyme N6-(lipoyl)lysine and Thiamin diphosphate + [Dihydrolipoyllysine-residue (2-methylpropanoyl)transferase] S-(3-methylbutanoyl)dihydrolipoyllysine. 3-Methyl-1-hydroxybutyl-ThPP + Enzyme N6-(lipoyl)lysine <=> [Dihydrolipoyllysine-residue (2-methylpropanoyl)transferase] S-(3-methylbutanoyl)dihydrolipoyllysine + Thiamin diphosphate (R07602, EC 1.2.4.4). Catalysed by 2-oxoisovalerate dehydrogenase E1 component subunit alpha: pdhA; 2-oxoisovalerate dehydrogenase E1 component subunit beta: pdhB.
* Links Thiamin diphosphate + (S)-3-Methyl-2-oxopentanoic acid and 2-Methyl-1-hydroxybutyl-ThPP. (S)-3-Methyl-2-oxopentanoic acid + Thiamin diphosphate <=> 2-Methyl-1-hydroxybutyl-ThPP + CO2 (R07603, EC 1.2.4.4). Catalysed by 2-oxoisovalerate dehydrogenase E1 component subunit alpha: pdhA; 2-oxoisovalerate dehydrogenase E1 component subunit beta: pdhB.
* Links 2-Methyl-1-hydroxybutyl-ThPP + Enzyme N6-(lipoyl)lysine and Thiamin diphosphate + [Dihydrolipoyllysine-residue (2-methylpropanoyl)transferase] S-(2-methylbutanoyl)dihydrolipoyllysine. 2-Methyl-1-hydroxybutyl-ThPP + Enzyme N6-(lipoyl)lysine <=> [Dihydrolipoyllysine-residue (2-methylpropanoyl)transferase] S-(2-methylbutanoyl)dihydrolipoyllysine + Thiamin diphosphate (R07604, EC 1.2.4.4). Catalysed by 2-oxoisovalerate dehydrogenase E1 component subunit alpha: pdhA; 2-oxoisovalerate dehydrogenase E1 component subunit beta: pdhB.
* [Dihydrolipoyllysine-residue succinyltransferase] S-glutaryldihydrolipoyllysine => Enzyme N6-(dihydrolipoyl)lysine + Glutaryl-CoA. Glutaryl-CoA + Enzyme N6-(dihydrolipoyl)lysine <=> CoA + [Dihydrolipoyllysine-residue succinyltransferase] S-glutaryldihydrolipoyllysine (R02571, EC 2.3.1.61). Catalysed by 2-oxoglutarate dehydrogenase E2 component (dihydrolipoamide succinyltransferase): sucB (COXBURSA331_A1558).
* [Dihydrolipoyllysine-residue succinyltransferase] S-succinyldihydrolipoyllysine => Succinyl-CoA + Enzyme N6-(dihydrolipoyl)lysine. Succinyl-CoA + Enzyme N6-(dihydrolipoyl)lysine <=> CoA + [Dihydrolipoyllysine-residue succinyltransferase] S-succinyldihydrolipoyllysine (R02570, EC 2.3.1.61). Catalysed by 2-oxoglutarate dehydrogenase E2 component (dihydrolipoamide succinyltransferase): sucB.

[Compounds on the reference map, across all species]
CO2; Ammonia; Pyruvate; Acetyl-CoA; 2-Oxoglutarate; Glycine; Thiamin diphosphate; Succinyl-CoA; Tetrahydrofolate; 3-Methyl-2-oxobutanoic acid; 5,10-Methylenetetrahydrofolate; 4-Methyl-2-oxopentanoate; 2-Oxoadipate; Glutaryl-CoA; 2-Methylpropanoyl-CoA; (S)-3-Methyl-2-oxopentanoic acid; [Protein]-S8-aminomethyldihydrolipoyllysine; Octanoyl-CoA; Lipoylprotein; Dihydrolipoate; 3-Methylbutanoyl-CoA; Dihydrolipoylprotein; 2-(alpha-Hydroxyethyl)thiamine diphosphate; 3-Carboxy-1-hydroxypropyl-ThPP; Octanoyl-[acp]; [Dihydrolipoyllysine-residue succinyltransferase] S-glutaryldihydrolipoyllysine; Octanoic acid; Enzyme N6-(lipoyl)lysine; Enzyme N6-(dihydrolipoyl)lysine; 3-Methyl-1-hydroxybutyl-ThPP; [Dihydrolipoyllysine-residue (2-methylpropanoyl)transferase] S-(3-methylbutanoyl)dihydrolipoyllysine; 2-Methyl-1-hydroxypropyl-ThPP; [Dihydrolipoyllysine-residue (2-methylpropanoyl)transferase] S-(2-methylpropanoyl)dihydrolipoyllysine; 2-Methyl-1-hydroxybutyl-ThPP; [Dihydrolipoyllysine-residue (2-methylpropanoyl)transferase] S-(2-methylbutanoyl)dihydrolipoyllysine; (S)-2-Methylbutanoyl-CoA; Lipoyl-AMP; (R)-Lipoate; [Dihydrolipoyllysine-residue succinyltransferase] S-succinyldihydrolipoyllysine; [Dihydrolipoyllysine-residue acetyltransferase] S-acetyldihydrolipoyllysine; [Glycine cleavage system H]-N6-octanoyl-L-lysine; [Lipoyl-carrier protein E2]-N6-octanoyl-L-lysine; Dihydrolipoyl-AMP; 4-Carboxy-1-hydroxybutyryl-ThPP

Name of this pathway: Lipoic acid metabolism - Coxiella burnetii RSA 331
KEGG pathway cbs00785
Class: Metabolism > Metabolism of cofactors and vitamins

[Modules complete in this genome]
* Glycine cleavage system (M00621)
* Pyruvate oxidation, pyruvate => acetyl-CoA (M00307)
* Lipoic acid biosynthesis, plants and bacteria, octanoyl-ACP => dihydrolipoyl-E2/H (M00881)

[Related pathways]
* Citrate cycle (TCA cycle); Fatty acid biosynthesis; Glycine, serine and threonine metabolism; Valine, leucine and isoleucine degradation; Lysine degradation; Pyruvate metabolism
